Pathway: One carbon pool by folate - Eikenella corrodens
KEGG pathway ecor00670
Organism: Eikenella corrodens (Prokaryotes > Bacteria > Betaproteobacteria > Eikenella)
Derived from the reference map by orthology, which does not show that the pathway is active here.
Class: Metabolism > Metabolism of cofactors and vitamins

C1-unit interconversion, prokaryotes (module M00140, complete in this genome):
1. Tetrahydrofolate <=> 5,10-Methylenetetrahydrofolate. 5,10-Methylenetetrahydrofolate + Glycine + H2O <=> Tetrahydrofolate + L-Serine (R00945, EC 2.1.2.1). Catalysed by glycine hydroxymethyltransferase: glyA2 (SAMEA4412678_1842).
2. 5,10-Methylenetetrahydrofolate <=> 5,10-Methenyltetrahydrofolate. 5,10-Methylenetetrahydrofolate + NADP+ <=> 5,10-Methenyltetrahydrofolate + NADPH (R01220, EC 1.5.1.5). Catalysed by methylenetetrahydrofolate dehydrogenase (NADP+) / methenyltetrahydrofolate cyclohydrolase: folD (SAMEA4412678_0400).
3. 5,10-Methenyltetrahydrofolate <=> 10-Formyltetrahydrofolate. 5,10-Methenyltetrahydrofolate + H2O <=> 10-Formyltetrahydrofolate + H+ (R01655, EC 3.5.4.9). Catalysed by methylenetetrahydrofolate dehydrogenase (NADP+) / methenyltetrahydrofolate cyclohydrolase: folD.
4. 10-Formyltetrahydrofolate <=> Tetrahydrofolate. Tetrahydrofolate + Formate + ATP <=> ADP + Orthophosphate + 10-Formyltetrahydrofolate (R00943, EC 6.3.4.3). Catalysed by formate--tetrahydrofolate ligase: fhs (SAMEA4412678_1588).

Further reactions:
  Tetrahydrofolate <=> 5,10-Methylenetetrahydrofolate. [Protein]-S8-aminomethyldihydrolipoyllysine + Tetrahydrofolate <=> Dihydrolipoylprotein + 5,10-Methylenetetrahydrofolate + Ammonia (R04125, EC 2.1.2.10). Catalysed by glycine cleavage system T protein (aminomethyltransferase): gcvT (SAMEA4412678_0695).
  5,10-Methylenetetrahydrofolate <=> Dihydrofolate. dUMP + 5,10-Methylenetetrahydrofolate <=> Dihydrofolate + dTMP (R02101, EC 2.1.1.45). Catalysed by thymidylate synthase: thyA (SAMEA4412678_0740).
  Dihydrofolate <=> Tetrahydrofolate. Tetrahydrofolate + NAD+ <=> Dihydrofolate + NADH + H+ (R00936, EC 1.5.1.3). Catalysed by dihydrofolate reductase: folA (SAMEA4412678_1822).
  Dihydrofolate <=> Tetrahydrofolate. Tetrahydrofolate + NADP+ <=> Dihydrofolate + NADPH + H+ (R00939, EC 1.5.1.3). Catalysed by dihydrofolate reductase: folA.
  5,10-Methylenetetrahydrofolate => 5-Methyltetrahydrofolate. 5-Methyltetrahydrofolate + NAD+ <=> 5,10-Methylenetetrahydrofolate + NADH + H+ (R07168, EC 1.5.1.54). Catalysed by methylenetetrahydrofolate reductase (NADH): metF (SAMEA4412678_1253).
  5,10-Methenyltetrahydrofolate => Folinic acid. Folinic acid <=> 5,10-Methenyltetrahydrofolate + H2O (R02300, EC 2.1.2.10). Catalysed by glycine cleavage system T protein (aminomethyltransferase): gcvT.
  Folinic acid => 5,10-Methenyltetrahydrofolate. ATP + Folinic acid + H+ <=> ADP + Orthophosphate + 5,10-Methenyltetrahydrofolate (R02301, EC 6.3.3.2). Catalysed by 5-formyltetrahydrofolate cyclo-ligase: SAMEA4412678_1899.
  5,10-Methenyltetrahydrofolate => Tetrahydrofolate. 5'-Phosphoribosylglycinamide + 5,10-Methenyltetrahydrofolate + H2O <=> 5'-Phosphoribosyl-N-formylglycinamide + Tetrahydrofolate (R04326, EC 2.1.2.2). Catalysed by phosphoribosylglycinamide formyltransferase 1: purN (SAMEA4412678_1751).
  10-Formyltetrahydrofolate => Tetrahydrofolate. L-Methionyl-tRNA + 10-Formyltetrahydrofolate <=> Tetrahydrofolate + N-Formylmethionyl-tRNA (R03940, EC 2.1.2.9). Catalysed by methionyl-tRNA formyltransferase: fmt (SAMEA4412678_0295).
  10-Formyltetrahydrofolate <=> Tetrahydrofolate. 10-Formyltetrahydrofolate + 5'-Phosphoribosylglycinamide <=> Tetrahydrofolate + 5'-Phosphoribosyl-N-formylglycinamide (R04325, EC 2.1.2.2). Catalysed by phosphoribosylglycinamide formyltransferase 1: purN.
  10-Formyltetrahydrofolate <=> Tetrahydrofolate. 10-Formyltetrahydrofolate + 1-(5'-Phosphoribosyl)-5-amino-4-imidazolecarboxamide <=> Tetrahydrofolate + 1-(5'-Phosphoribosyl)-5-formamido-4-imidazolecarboxamide (R04560, EC 2.1.2.3). Catalysed by phosphoribosylaminoimidazolecarboxamide formyltransferase / IMP cyclohydrolase: purH (SAMEA4412678_0222).
  Folate => Tetrahydrofolate. Tetrahydrofolate + 2 NAD+ <=> Folate + 2 NADH + 2 H+ (R00937, EC 1.5.1.3). Catalysed by dihydrofolate reductase: folA.
  Folate => Tetrahydrofolate. Tetrahydrofolate + 2 NADP+ <=> Folate + 2 NADPH + 2 H+ (R00940, EC 1.5.1.3). Catalysed by dihydrofolate reductase: folA.
  Folate <=> Dihydrofolate. Dihydrofolate + NAD+ <=> Folate + NADH + H+ (R02235, EC 1.5.1.3). Catalysed by dihydrofolate reductase: folA.
  Folate <=> Dihydrofolate. Dihydrofolate + NADP+ <=> Folate + NADPH + H+ (R02236, EC 1.5.1.3). Catalysed by dihydrofolate reductase: folA.

Modules complete in this genome:
  Tetrahydrofolate biosynthesis, GTP => THF (M00126)
  C1-unit interconversion, prokaryotes (M00140)
  Glycine cleavage system (M00621)
